Membrane Lipid Metabolism in Rhodobacter sphaeroides 2 4 1 2 4 1 ATCC BAA 808
Subsystem of EMBL GEMs Rhodobacter sphaeroides 2 4 1 2 4 1 ATCC BAA 808, a genome-scale metabolic model of Rhodobacter sphaeroides 2 4 1 2 4 1 ATCC BAA 808. It holds 59 reactions and 31 genes.
The model file names no subsystems; reactions are grouped by the subsystem or pathway that their identifiers have in BiGG, VMH, KEGG or MetaCyc, so a group may be only a fragment of its pathway.

1. Acyl-CoA dehydrogenase (butanoyl-CoA), EC 1.3.99.3
   Butanoyl-CoA + Flavin adenine dinucleotide oxidized <-> Crotonoyl-CoA + Flavin adenine dinucleotide reduced  (cytosol)
   Genes: YP_352255.1 or YP_353229.1 or YP_354698.1

2. 3-hydroxyacyl-CoA dehydratase (3-hydroxybutanoyl-CoA), EC 4.2.1.55
   (S)-3-Hydroxybutanoyl-CoA <-> Crotonoyl-CoA + H2O  (cytosol)
   Genes: YP_353996.1 or YP_354422.1 or YP_354518.1 or YP_355037.1

3. Acyl-CoA dehydrogenase (hexanoyl-CoA), EC 1.3.99.3
   Flavin adenine dinucleotide oxidized + Hexanoyl-CoA (n-C6:0CoA) <-> Flavin adenine dinucleotide reduced + Trans-Hex-2-enoyl-CoA  (cytosol)
   Genes: YP_352255.1 or YP_353229.1 or YP_354698.1

4. 3-hydroxyacyl-CoA dehydratase (3-hydroxyhexanoyl-CoA), EC 4.2.1.74
   (S)-3-Hydroxyhexanoyl-CoA <-> H2O + Trans-Hex-2-enoyl-CoA  (cytosol)
   Genes: YP_353996.1 or YP_354422.1 or YP_354518.1

5. Acyl-CoA dehydrogenase (octanoyl-CoA), EC 1.3.99.3
   Flavin adenine dinucleotide oxidized + Octanoyl-CoA (n-C8:0CoA) <-> Flavin adenine dinucleotide reduced + Trans-Oct-2-enoyl-CoA  (cytosol)
   Genes: YP_352255.1 or YP_353229.1

6. 3-hydroxyacyl-CoA dehydratase (3-hydroxyoctanoyl-CoA), EC 4.2.1.74
   (S)-3-Hydroxyoctanoyl-CoA <-> H2O + Trans-Oct-2-enoyl-CoA  (cytosol)
   Genes: YP_353996.1 or YP_354422.1 or YP_354518.1

7. Acyl-CoA dehydrogenase (dodecanoyl-CoA), EC 1.3.99.3
   Dodecanoyl-CoA (n-C12:0CoA) + Flavin adenine dinucleotide oxidized -> Trans-Dodec-2-enoyl-CoA + Flavin adenine dinucleotide reduced  (cytosol)
   Genes: YP_352255.1 or YP_353229.1

8. 3-hydroxyacyl-CoA dehydratase (3-hydroxydodecanoyl-CoA), EC 4.2.1.74
   (S)-3-Hydroxydodecanoyl-CoA <-> Trans-Dodec-2-enoyl-CoA + H2O  (cytosol)
   Genes: YP_353996.1 or YP_354422.1 or YP_354518.1

9. Acyl-CoA dehydrogenase (tetradecanoyl-CoA), EC 1.3.99.3
   Flavin adenine dinucleotide oxidized + Tetradecanoyl-CoA (n-C14:0CoA) <-> Flavin adenine dinucleotide reduced + Trans-Tetradec-2-enoyl-CoA  (cytosol)
   Genes: YP_352255.1 or YP_353229.1

10. 3-cis-2-trans-enoyl-CoA isomerase, EC 5.3.3.8
   Tetradecenoyl-CoA (n-C14:1CoA) <-> Trans-Tetradec-2-enoyl-CoA  (cytosol)
   Genes: YP_352502.1 or YP_353996.1 or YP_354518.1

11. 3-hydroxyacyl-CoA dehydratase (3-hydroxytetradecanoyl-CoA), EC 4.2.1.74
   (S)-3-Hydroxytetradecanoyl-CoA <-> H2O + Trans-Tetradec-2-enoyl-CoA  (cytosol)
   Genes: YP_353996.1 or YP_354422.1 or YP_354518.1

12. Acyl-CoA dehydrogenase (octadecanoyl-CoA)
   Flavin adenine dinucleotide oxidized + Stearoyl-CoA (n-C18:0CoA) <-> Flavin adenine dinucleotide reduced + Trans-Octadec-2-enoyl-CoA  (cytosol)
   Genes: YP_352255.1 or YP_353229.1

13. 3-cis-2-trans-enoyl-CoA isomerase, EC 5.3.3.8
   Octadecenoyl-CoA (n-C18:1CoA) <-> Trans-Octadec-2-enoyl-CoA  (cytosol)
   Genes: YP_352502.1 or YP_353996.1 or YP_354518.1

14. 3-hydroxyacyl-CoA dehydratase (3-hydroxyoctadecanoyl-CoA), EC 4.2.1.134
   (S)-3-Hydroxyoctadecanoyl-CoA <-> H2O + Trans-Octadec-2-enoyl-CoA  (cytosol)
   Genes: YP_353996.1 or YP_354518.1

15. 3-cis-2-trans-enoyl-CoA isomerase, EC 5.3.3.8
   Hexadecenoyl-CoA (n-C16:1CoA) <-> Trans-Hexadec-2-enoyl-CoA  (cytosol)
   Genes: YP_352502.1 or YP_353996.1 or YP_354518.1

16. Acyl-CoA dehydrogenase (hexadecanoyl-CoA), EC 1.3.99.3
   Flavin adenine dinucleotide oxidized + Palmitoyl-CoA (n-C16:0CoA) <-> Flavin adenine dinucleotide reduced + Trans-Hexadec-2-enoyl-CoA  (cytosol)
   Genes: YP_352255.1 or YP_353229.1

17. 3-hydroxyacyl-CoA dehydratase (3-hydroxyhexadecanoyl-CoA), EC 4.2.1.74
   (S)-3-Hydroxyhexadecanoyl-CoA <-> H2O + Trans-Hexadec-2-enoyl-CoA  (cytosol)
   Genes: YP_353996.1 or YP_354422.1 or YP_354518.1

18. Acetyl-CoA C-acetyltransferase, EC 2.3.1.9
   2 Acetyl-CoA <-> Acetoacetyl-CoA + Coenzyme A  (cytosol)
   Genes: YP_352253.1 or YP_353824.2 or YP_354435.1 or YP_355038.1

19. 3-hydroxyacyl-CoA dehydrogenase (acetoacetyl-CoA), EC 1.1.1.35
   Acetoacetyl-CoA + H+ + Nicotinamide adenine dinucleotide - reduced <-> (S)-3-Hydroxybutanoyl-CoA + Nicotinamide adenine dinucleotide  (cytosol)
   Genes: YP_345236.1 or YP_351737.1

20. 3-hydroxyacyl-CoA dehydrogenase (acetoacetyl-CoA), EC 1.1.1.35
   (S)-3-Hydroxybutanoyl-CoA + Nicotinamide adenine dinucleotide -> Acetoacetyl-CoA + H+ + Nicotinamide adenine dinucleotide - reduced  (cytosol)
   Genes: YP_352502.1 or YP_354699.1 or YP_355037.1

21. 3-ketoacyl-CoA thiolase, EC 2.3.1.9
   Acetoacetyl-CoA + Coenzyme A -> 2 Acetyl-CoA  (cytosol)
   Genes: YP_354700.1

22. Acetyl-CoA C-acyltransferase (butanoyl-CoA) (r), EC 2.3.1.9
   Acetyl-CoA + Butanoyl-CoA <-> 3-Oxohexanoyl-CoA + Coenzyme A  (cytosol)
   Genes: YP_352253.1 or YP_354435.1

23. 3-hydroxyacyl-CoA dehydrogenase (3-oxohexanoyl-CoA), EC 1.1.1.35
   3-Oxohexanoyl-CoA + H+ + Nicotinamide adenine dinucleotide - reduced <-> (S)-3-Hydroxyhexanoyl-CoA + Nicotinamide adenine dinucleotide  (cytosol)
   Genes: YP_345236.1 or YP_351737.1

24. 3-hydroxyacyl-CoA dehydrogenase (3-oxohexanoyl-CoA), EC 1.1.1.35
   (S)-3-Hydroxyhexanoyl-CoA + Nicotinamide adenine dinucleotide -> 3-Oxohexanoyl-CoA + H+ + Nicotinamide adenine dinucleotide - reduced  (cytosol)
   Genes: YP_352502.1 or YP_354699.1

25. Acetyl-CoA C-acyltransferase (hexanoyl-CoA) (r), EC 2.3.1.9
   Acetyl-CoA + Hexanoyl-CoA (n-C6:0CoA) <-> 3-Oxooctanoyl-CoA + Coenzyme A  (cytosol)
   Genes: YP_352253.1

26. 3-hydroxyacyl-CoA dehydrogenase (3-oxooctanoyl-CoA), EC 1.1.1.35
   3-Oxooctanoyl-CoA + H+ + Nicotinamide adenine dinucleotide - reduced <-> (S)-3-Hydroxyoctanoyl-CoA + Nicotinamide adenine dinucleotide  (cytosol)
   Genes: YP_345236.1 or YP_351737.1

27. 3-hydroxyacyl-CoA dehydrogenase (3-oxooctanoyl-CoA), EC 1.1.1.35
   (S)-3-Hydroxyoctanoyl-CoA + Nicotinamide adenine dinucleotide -> 3-Oxooctanoyl-CoA + H+ + Nicotinamide adenine dinucleotide - reduced  (cytosol)
   Genes: YP_352502.1 or YP_354699.1

28. Acetyl-CoA C-acyltransferase (octanoyl-CoA) (r), EC 2.3.1.9
   Acetyl-CoA + Octanoyl-CoA (n-C8:0CoA) <-> 3-Oxodecanoyl-CoA + Coenzyme A  (cytosol)
   Genes: YP_352253.1

29. 3-hydroxyacyl-CoA dehydrogenase (3-oxodecanoyl-CoA), EC 1.1.1.35
   3-Oxodecanoyl-CoA + H+ + Nicotinamide adenine dinucleotide - reduced <-> (S)-3-Hydroxydecanoyl-CoA + Nicotinamide adenine dinucleotide  (cytosol)
   Genes: YP_345236.1 or YP_351737.1

30. 3-hydroxyacyl-CoA dehydratase (3-hydroxydecanoyl-CoA), EC 4.2.1.74
   (S)-3-Hydroxydecanoyl-CoA <-> Trans-Dec-2-enoyl-CoA + H2O  (cytosol)
   Genes: YP_353996.1 or YP_354422.1 or YP_354518.1

31. Acyl-CoA dehydrogenase (decanoyl-CoA), EC 1.3.99.3
   Decanoyl-CoA (n-C10:0CoA) + Flavin adenine dinucleotide oxidized <-> Trans-Dec-2-enoyl-CoA + Flavin adenine dinucleotide reduced  (cytosol)
   Genes: YP_352255.1 or YP_353229.1

32. 3-hydroxyacyl-CoA dehydrogenase (3-oxodecanoyl-CoA), EC 1.1.1.35
   (S)-3-Hydroxydecanoyl-CoA + Nicotinamide adenine dinucleotide -> 3-Oxodecanoyl-CoA + H+ + Nicotinamide adenine dinucleotide - reduced  (cytosol)
   Genes: YP_352502.1 or YP_354699.1

33. Acetyl-CoA C-acyltransferase (dodecanoyl-CoA) (r), EC 2.3.1.9
   Acetyl-CoA + Dodecanoyl-CoA (n-C12:0CoA) <-> 3-Oxotetradecanoyl-CoA + Coenzyme A  (cytosol)
   Genes: YP_352253.1

34. 3-hydroxyacyl-CoA dehydrogenase (3-oxotetradecanoyl-CoA), EC 1.1.1.35
   3-Oxotetradecanoyl-CoA + H+ + Nicotinamide adenine dinucleotide - reduced <-> (S)-3-Hydroxytetradecanoyl-CoA + Nicotinamide adenine dinucleotide  (cytosol)
   Genes: YP_345236.1 or YP_351737.1

35. 3-hydroxyacyl-CoA dehydrogenase (3-oxotetradecanoyl-CoA), EC 1.1.1.35
   (S)-3-Hydroxytetradecanoyl-CoA + Nicotinamide adenine dinucleotide -> 3-Oxotetradecanoyl-CoA + H+ + Nicotinamide adenine dinucleotide - reduced  (cytosol)
   Genes: YP_352502.1 or YP_354699.1

36. Acetyl-CoA C-acyltransferase (tetradecanoyl-CoA) (r), EC 2.3.1.9
   Acetyl-CoA + Tetradecanoyl-CoA (n-C14:0CoA) <-> 3-Oxohexadecanoyl-CoA + Coenzyme A  (cytosol)
   Genes: YP_352253.1

37. 3-hydroxyacyl-CoA dehydrogenase (3-oxohexadecanoyl-CoA), EC 1.1.1.35
   3-Oxohexadecanoyl-CoA + H+ + Nicotinamide adenine dinucleotide - reduced <-> (S)-3-Hydroxyhexadecanoyl-CoA + Nicotinamide adenine dinucleotide  (cytosol)
   Genes: YP_345236.1 or YP_351737.1

38. 3-hydroxyacyl-CoA dehydrogenase (3-oxohexadecanoyl-CoA), EC 1.1.1.35
   (S)-3-Hydroxyhexadecanoyl-CoA + Nicotinamide adenine dinucleotide -> 3-Oxohexadecanoyl-CoA + H+ + Nicotinamide adenine dinucleotide - reduced  (cytosol)
   Genes: YP_352502.1 or YP_354699.1

39. Acetyl-CoA acyltransferase (hexadecanoyl-CoA), (r)
   3-Oxooctadecanoyl-CoA + Coenzyme A <-> Acetyl-CoA + Palmitoyl-CoA (n-C16:0CoA)  (cytosol)
   Genes: YP_352253.1

40. Acetyl-CoA carboxylase, EC 6.4.1.2
   Acetyl-CoA + ATP + Bicarbonate -> ADP + H+ + Malonyl-CoA + Phosphate  (cytosol)
   Genes: YP_351821.1 and YP_353262.2 and YP_353263.1 and YP_354012.1

41. Malonyl-CoA-ACP transacylase, EC 2.3.1.86
   Acyl carrier protein + Malonyl-CoA <-> Coenzyme A + Malonyl-[acyl-carrier protein]  (cytosol)
   Genes: YP_352738.1

42. Fatty acid biosynthesis (n-C12:0)
   Acetoacetyl-ACP + 14 H+ + 4 Malonyl-[acyl-carrier protein] + 10 Nicotinamide adenine dinucleotide phosphate - reduced -> 4 Acyl carrier protein + 4 CO2 + Dodecanoyl-ACP (n-C12:0ACP) + 5 H2O + 10 Nicotinamide adenine dinucleotide phosphate  (cytosol)
   Genes: (YP_352401.1 and YP_352522.1 and YP_352524.1 and YP_352769.1) or (YP_352401.1 and YP_352522.1 and YP_352524.1 and YP_354694.1) or (YP_352401.1 and YP_352522.1 and YP_352769.1 and YP_354693.1) or (YP_352401.1 and YP_352522.1 and YP_354693.1 and YP_354694.1)

43. Acetyl-CoA ACP transacylase, EC 2.3.1.86
   Acyl carrier protein + Acetyl-CoA <-> Acetyl-ACP + Coenzyme A  (cytosol)
   Genes: YP_352524.1 or YP_352670.1 or YP_354693.1 or (YP_352523.1 and YP_352670.1)

44. Beta-ketoacyl-ACP synthase, EC 2.3.1.86
   Acetyl-ACP + H+ + Malonyl-[acyl-carrier protein] -> Acyl carrier protein + Acetoacetyl-ACP + CO2  (cytosol)
   Genes: YP_352524.1 or YP_352670.1 or YP_352835.1 or YP_354693.1

45. Fatty acid biosynthesis (n-C14:0)
   Acetoacetyl-ACP + 17 H+ + 5 Malonyl-[acyl-carrier protein] + 12 Nicotinamide adenine dinucleotide phosphate - reduced -> 5 Acyl carrier protein + 5 CO2 + 6 H2O + Myristoyl-ACP (n-C14:0ACP) + 12 Nicotinamide adenine dinucleotide phosphate  (cytosol)
   Genes: (YP_352401.1 and YP_352522.1 and YP_352524.1 and YP_352769.1) or (YP_352401.1 and YP_352522.1 and YP_352524.1 and YP_354694.1) or (YP_352401.1 and YP_352522.1 and YP_352769.1 and YP_354693.1) or (YP_352401.1 and YP_352522.1 and YP_354693.1 and YP_354694.1)

46. Fatty acid biosynthesis (n-C14:1)
   Acetoacetyl-ACP + 16 H+ + 5 Malonyl-[acyl-carrier protein] + 11 Nicotinamide adenine dinucleotide phosphate - reduced -> 5 Acyl carrier protein + 5 CO2 + 6 H2O + 11 Nicotinamide adenine dinucleotide phosphate + Cis-tetradec-7-enoyl-[acyl-carrier protein] (n-C14:1)  (cytosol)
   Genes: YP_352401.1 and YP_352522.1 and YP_352769.1 and YP_354693.1 and YP_354694.1

47. Fatty acid biosynthesis (n-C16:0)
   Acetoacetyl-ACP + 20 H+ + 6 Malonyl-[acyl-carrier protein] + 14 Nicotinamide adenine dinucleotide phosphate - reduced -> 6 Acyl carrier protein + 6 CO2 + 7 H2O + 14 Nicotinamide adenine dinucleotide phosphate + Palmitoyl-ACP (n-C16:0ACP)  (cytosol)
   Genes: (YP_352401.1 and YP_352522.1 and YP_352524.1 and YP_352769.1) or (YP_352401.1 and YP_352522.1 and YP_352524.1 and YP_354694.1) or (YP_352401.1 and YP_352522.1 and YP_352769.1 and YP_354693.1) or (YP_352401.1 and YP_352522.1 and YP_354693.1 and YP_354694.1)

48. Fatty acid biosynthesis (n-C16:1)
   Acetoacetyl-ACP + 19 H+ + 6 Malonyl-[acyl-carrier protein] + 13 Nicotinamide adenine dinucleotide phosphate - reduced -> 6 Acyl carrier protein + 6 CO2 + 7 H2O + Cis-hexadec-9-enoyl-[acyl-carrier protein] (n-C16:1) + 13 Nicotinamide adenine dinucleotide phosphate  (cytosol)
   Genes: YP_352401.1 and YP_352522.1 and YP_352769.1 and YP_354693.1 and YP_354694.1

49. Fatty acid biosynthesis (n-C18:1)
   Acetoacetyl-ACP + 22 H+ + 7 Malonyl-[acyl-carrier protein] + 15 Nicotinamide adenine dinucleotide phosphate - reduced -> 7 Acyl carrier protein + 7 CO2 + 8 H2O + 15 Nicotinamide adenine dinucleotide phosphate + Cis-octadec-11-enoyl-[acyl-carrier protein] (n-C18:1)  (cytosol)
   Genes: YP_352401.1 and YP_352522.1 and YP_352524.1 and YP_352769.1 and YP_354693.1 and YP_354694.1

50. 3-hydroxy-myristoyl-ACP synthesis
   Dodecanoyl-ACP (n-C12:0ACP) + 2 H+ + Malonyl-[acyl-carrier protein] + Nicotinamide adenine dinucleotide phosphate - reduced -> (R)-3-Hydroxytetradecanoyl-[acyl-carrier protein] + Acyl carrier protein + CO2 + Nicotinamide adenine dinucleotide phosphate  (cytosol)
   Genes: (YP_352522.1 and YP_352524.1) or (YP_352522.1 and YP_354693.1)

51. Beta-ketoacyl-ACP synthase (2), EC 2.3.1.180
   Acetyl-CoA + H+ + Malonyl-[acyl-carrier protein] -> Acetoacetyl-ACP + CO2 + Coenzyme A  (cytosol)
   Genes: YP_352524.1 or YP_352670.1

52. Malonyl-ACP decarboxylase, EC 4.1.1.87
   H+ + Malonyl-[acyl-carrier protein] -> Acetyl-ACP + CO2  (cytosol)
   Genes: YP_352524.1 or YP_352670.1 or YP_352835.1 or YP_354693.1

53. Acetyl-CoA C-acyltransferase (decanoyl-CoA) (r), EC 2.3.1.9
   3-Oxododecanoyl-CoA + Coenzyme A -> Acetyl-CoA + Decanoyl-CoA (n-C10:0CoA)  (cytosol)
   Genes: YP_352253.1

54. CDP-Diacylglycerol pyrophostatase (Ecoli)
   H2O + 0.02 CDPdiacylglycerol (E coli) -> CMP + 2 H+ + 0.02 Phosphatidate (E.coli)  (cytosol)

55. CDP-Diacylglycerol synthetase (Ecoli)
   CTP + H+ + 0.02 Phosphatidate (E.coli) <-> Diphosphate + 0.02 CDPdiacylglycerol (E coli)  (cytosol)
   Genes: YP_352763.1

56. 3-hydroxyacyl-CoA dehydrogenase (3-oxododecanoyl-CoA), EC 1.1.1.35
   3-Oxododecanoyl-CoA + H+ + Nicotinamide adenine dinucleotide - reduced <-> (S)-3-Hydroxydodecanoyl-CoA + Nicotinamide adenine dinucleotide  (cytosol)
   Genes: YP_345236.1 or YP_351737.1

57. 3-hydroxyacyl-CoA dehydrogenase (3-oxododecanoyl-CoA), EC 1.1.1.35
   (S)-3-Hydroxydodecanoyl-CoA + Nicotinamide adenine dinucleotide -> 3-Oxododecanoyl-CoA + H+ + Nicotinamide adenine dinucleotide - reduced  (cytosol)
   Genes: YP_352502.1 or YP_354699.1

58. 3-hydroxyacyl-CoA dehydrogenase (3-oxooctadecanoyl-CoA), peroxisomal, EC 1.1.1.35
   3-Oxooctadecanoyl-CoA + H+ + Nicotinamide adenine dinucleotide - reduced <-> (S)-3-Hydroxyoctadecanoyl-CoA + Nicotinamide adenine dinucleotide  (cytosol)
   Genes: YP_345236.1 or YP_351737.1

59. 3-hydroxyacyl-CoA dehydrogenase (3-oxooctadecanoyl-CoA), EC 1.1.1.35
   (S)-3-Hydroxyoctadecanoyl-CoA + Nicotinamide adenine dinucleotide -> 3-Oxooctadecanoyl-CoA + H+ + Nicotinamide adenine dinucleotide - reduced  (cytosol)
   Genes: YP_352502.1